MapMan bin: RNA homeostasis > RNA transport > RNA nuclear export > cytoplasmic side machinery > cytosolic helicase *(DBP5/LOS4)
Species: Solanum tuberosum
Database: MapMan bin assignment (Mercator4 v7, UniTato)
Identifier: 16.8.1.2.1
Parent bin: RNA homeostasis > RNA transport > RNA nuclear export > cytoplasmic side machinery

Genes assigned to this bin (1):
- Soltu.DM.10G021520
